Phenylalanine, tyrosine and tryptophan biosynthesis - Acinetobacter baumannii MDR-TJ
KEGG pathway abr00400
Organism: Acinetobacter baumannii MDR-TJ (Prokaryotes > Bacteria > other Gammaproteobacteria > Acinetobacter)
Genes are placed on KEGG's reference pathway by orthology. The organism may not use every step.
Class: Metabolism > Amino acid metabolism

Shikimate pathway, phosphoenolpyruvate + erythrose-4P => chorismate (module M00022, complete in this genome)
1) Phosphoenolpyruvate + D-Erythrose 4-phosphate => 2-Dehydro-3-deoxy-D-arabino-heptonate 7-phosphate. Phosphoenolpyruvate + D-Erythrose 4-phosphate + H2O <=> 2-Dehydro-3-deoxy-D-arabino-heptonate 7-phosphate + Orthophosphate (R01826, EC 2.5.1.54). Catalysed by 3-deoxy-7-phosphoheptulonate synthase: ABTJ_01691, ABTJ_02016.
2) 2-Dehydro-3-deoxy-D-arabino-heptonate 7-phosphate => 3-Dehydroquinate. 2-Dehydro-3-deoxy-D-arabino-heptonate 7-phosphate <=> 3-Dehydroquinate + Orthophosphate (R03083, EC 4.2.3.4). Catalysed by 3-dehydroquinate synthase: ABTJ_00304.
3) 3-Dehydroquinate <=> 3-Dehydroshikimate. 3-Dehydroquinate <=> 3-Dehydroshikimate + H2O (R03084, EC 4.2.1.10). Catalysed by 3-dehydroquinate dehydratase I: ABTJ_01715; 3-dehydroquinate dehydratase II: ABTJ_01575.
4) 3-Dehydroshikimate <=> Shikimate. Shikimate + NADP+ <=> 3-Dehydroshikimate + NADPH + H+ (R02413, EC 1.1.1.25). Catalysed by shikimate dehydrogenase: ABTJ_00382.
5) Shikimate => Shikimate 3-phosphate. ATP + Shikimate <=> ADP + Shikimate 3-phosphate (R02412, EC 2.7.1.71). Catalysed by shikimate kinase: ABTJ_00303.
6) Shikimate 3-phosphate <=> 5-O-(1-Carboxyvinyl)-3-phosphoshikimate. Phosphoenolpyruvate + Shikimate 3-phosphate <=> Orthophosphate + 5-O-(1-Carboxyvinyl)-3-phosphoshikimate (R03460, EC 2.5.1.19). Catalysed by cyclohexadieny/prephenate dehydrogenase / 3-phosphoshikimate 1-carboxyvinyltransferase: ABTJ_01244.
7) 5-O-(1-Carboxyvinyl)-3-phosphoshikimate => Chorismate. 5-O-(1-Carboxyvinyl)-3-phosphoshikimate <=> Chorismate + Orthophosphate (R01714, EC 4.2.3.5). Catalysed by chorismate synthase: ABTJ_01978.

Tryptophan biosynthesis, chorismate => tryptophan (module M00023, complete in this genome)
1) Chorismate => Anthranilate. Chorismate + Ammonia <=> Anthranilate + Pyruvate + H2O (R00985, EC 4.1.3.27). Catalysed by anthranilate synthase component I: ABTJ_03501; anthranilate synthase component II: ABTJ_01161. Alternatively: Chorismate + L-Glutamine <=> Anthranilate + Pyruvate + L-Glutamate (R00986, EC 4.1.3.27). Catalysed by anthranilate synthase component I: ABTJ_03501; anthranilate synthase component II: ABTJ_01161.
2) Anthranilate <=> N-(5-Phospho-D-ribosyl)anthranilate. N-(5-Phospho-D-ribosyl)anthranilate + Diphosphate <=> Anthranilate + 5-Phospho-alpha-D-ribose 1-diphosphate (R01073, EC 2.4.2.18). Catalysed by anthranilate phosphoribosyltransferase: ABTJ_01158.
3) N-(5-Phospho-D-ribosyl)anthranilate <=> 1-(2-Carboxyphenylamino)-1-deoxy-D-ribulose 5-phosphate (R03509, EC 5.3.1.24). Catalysed by phosphoribosylanthranilate isomerase: ABTJ_00582.
4) 1-(2-Carboxyphenylamino)-1-deoxy-D-ribulose 5-phosphate <=> Indoleglycerol phosphate. 1-(2-Carboxyphenylamino)-1-deoxy-D-ribulose 5-phosphate <=> Indoleglycerol phosphate + CO2 + H2O (R03508, EC 4.1.1.48). Catalysed by indole-3-glycerol phosphate synthase: ABTJ_01157.
5) Indoleglycerol phosphate <=> L-Tryptophan. L-Serine + Indoleglycerol phosphate <=> L-Tryptophan + D-Glyceraldehyde 3-phosphate + H2O (R02722, EC 4.2.1.20). Catalysed by tryptophan synthase alpha chain: ABTJ_00588; tryptophan synthase beta chain: ABTJ_00583, ABTJ_01980.

Phenylalanine biosynthesis, chorismate => phenylpyruvate => phenylalanine (module M00024, complete in this genome)
1) Chorismate <=> Prephenate (R01715, EC 5.4.99.5). Catalysed by chorismate mutase: ABTJ_01456; chorismate mutase / prephenate dehydratase: ABTJ_01243.
2) Prephenate => Phenylpyruvate. Prephenate <=> Phenylpyruvate + H2O + CO2 (R01373, EC 4.2.1.51). Catalysed by chorismate mutase / prephenate dehydratase: ABTJ_01243.
3) Phenylpyruvate <=> L-Phenylalanine. L-Phenylalanine + 2-Oxoglutarate <=> Phenylpyruvate + L-Glutamate (R00694, EC 2.6.1.1, 2.6.1.57, 2.6.1.9). Catalysed by aspartate aminotransferase: ABTJ_00929; histidinol-phosphate aminotransferase: ABTJ_03145; aromatic-amino-acid transaminase: ABTJ_03738.

Tyrosine biosynthesis, chorismate => arogenate => tyrosine (module M00040, complete in this genome)
1) Chorismate <=> Prephenate. Reaction R01715 (ABTJ_01456, ABTJ_01243), as in step 1 of module M00024.
2) Prephenate => L-Arogenate. Oxaloacetate + L-Arogenate <=> L-Aspartate + Prephenate (R01731, EC 2.6.1.57). Catalysed by aromatic-amino-acid transaminase: ABTJ_03738.
3) L-Arogenate => L-Tyrosine. L-Arogenate + NAD+ <=> L-Tyrosine + CO2 + NADH + H+ (R00732, EC 1.3.1.43). Catalysed by cyclohexadieny/prephenate dehydrogenase / 3-phosphoshikimate 1-carboxyvinyltransferase: ABTJ_01244.

Tyrosine biosynthesis, chorismate => HPP => tyrosine (module M00025, partly present)
1) Chorismate <=> Prephenate. Reaction R01715 (ABTJ_01456, ABTJ_01243), as in step 1 of module M00024.
2) Prephenate <=> 3-(4-Hydroxyphenyl)pyruvate. Prephenate + NAD+ <=> 3-(4-Hydroxyphenyl)pyruvate + CO2 + NADH + H+ (R01728, EC 1.3.1.12). Catalysed by cyclohexadieny/prephenate dehydrogenase / 3-phosphoshikimate 1-carboxyvinyltransferase: ABTJ_01244.
3) 3-(4-Hydroxyphenyl)pyruvate <=> L-Tyrosine. L-Tyrosine + 2-Oxoglutarate <=> 3-(4-Hydroxyphenyl)pyruvate + L-Glutamate (R00734, EC 2.6.1.1, 2.6.1.57, 2.6.1.9). Catalysed by aspartate aminotransferase: ABTJ_00929; histidinol-phosphate aminotransferase: ABTJ_03145; aromatic-amino-acid transaminase: ABTJ_03738.

Further reactions
  L-Arogenate => L-Phenylalanine. L-Arogenate <=> L-Phenylalanine + H2O + CO2 (R00691, EC 4.2.1.51). Catalysed by chorismate mutase / prephenate dehydratase: ABTJ_01243.
  3-Dehydroshikimate => 3,4-Dihydroxybenzoate. 3-Dehydroshikimate <=> 3,4-Dihydroxybenzoate + H2O (R01627, EC 4.2.1.118). Catalysed by 3-dehydroshikimate dehydratase: ABTJ_01716.
  Shikimate <=> 3-Dehydroshikimate. Shikimate + PQQ <=> 3-Dehydroshikimate + PQQH2 (R02415, EC 1.1.5.8). Catalysed by quinate dehydrogenase (quinone): ABTJ_01718, ABTJ_03085.
  Indoleglycerol phosphate <=> Indole. Indoleglycerol phosphate <=> Indole + D-Glyceraldehyde 3-phosphate (R02340, EC 4.2.1.20). Catalysed by tryptophan synthase alpha chain: ABTJ_00588; tryptophan synthase beta chain: ABTJ_00583, ABTJ_01980.
  Indole => L-Tryptophan. L-Serine + Indole <=> L-Tryptophan + H2O (R00674, EC 4.2.1.20). Catalysed by tryptophan synthase alpha chain: ABTJ_00588; tryptophan synthase beta chain: ABTJ_00583, ABTJ_01980.
  Quinate <=> 3-Dehydroquinate. Quinate + PQQ <=> PQQH2 + 3-Dehydroquinate (R01873, EC 1.1.5.8). Catalysed by quinate dehydrogenase (quinone): ABTJ_01718, ABTJ_03085.

Compounds on the reference map, across all species
Phosphoenolpyruvate; L-Tryptophan; L-Phenylalanine; L-Tyrosine; Anthranilate; 5-Phospho-alpha-D-ribose 1-diphosphate; Phenylpyruvate; 3,4-Dihydroxybenzoate; Chorismate; Prephenate; D-Erythrose 4-phosphate; Quinate; D-Fructose 1,6-bisphosphate; L-Aspartate 4-semialdehyde; Indole; Shikimate; 3-Hydroxybenzoate; L-Arogenate; 3-Dehydroquinate; D-Fructose 1-phosphate; 3-(4-Hydroxyphenyl)pyruvate; 5-O-(1-Carboxyvinyl)-3-phosphoshikimate; 1-(2-Carboxyphenylamino)-1-deoxy-D-ribulose 5-phosphate; 3-Dehydroshikimate; Shikimate 3-phosphate; Indoleglycerol phosphate; N-(5-Phospho-D-ribosyl)anthranilate; 2-Dehydro-3-deoxy-D-arabino-heptonate 7-phosphate; 6-Deoxy-5-ketofructose 1-phosphate; 2-Amino-3,7-dideoxy-D-threo-hept-6-ulosonic acid; L-Homophenylalanine; 2-Oxo-4-phenylbutyric acid; 2-Benzylmalic acid; 3-Benzylmalic acid; (4R,5R)-4,5-Dihydroxycyclohexa-1(6),2-diene-1-carboxylate

Modules complete in this genome
  Shikimate pathway, phosphoenolpyruvate + erythrose-4P => chorismate (M00022)
  Tryptophan biosynthesis, chorismate => tryptophan (M00023)
  Phenylalanine biosynthesis, chorismate => phenylpyruvate => phenylalanine (M00024)
  Tyrosine biosynthesis, chorismate => arogenate => tyrosine (M00040)

Related pathways
  Glycolysis / Gluconeogenesis; Pentose phosphate pathway; Ubiquinone and other terpenoid-quinone biosynthesis; Tyrosine metabolism; Phenylalanine metabolism; Benzoate degradation; Tryptophan metabolism; Folate biosynthesis; Biosynthesis of siderophore group nonribosomal peptides
